XMP biosynthesis via de novo pathway in Geopseudomonas guangdongensis

Class: Purine metabolism. Proteins placed by automatic annotation (unreviewed entries).

Sub-pathway: XMP from IMP
Step 1 of 1: IMP dehydrogenase (EC 1.1.1.205). Genes: guaB (SAMN05216580_1690, A0A1H2GBG5)
  IMP + NAD(+) + H2O = XMP + NADH + H(+) [RHEA:11708]
